# Polysaccharide Lyase family PL6_1

CAZy family.
Mechanism: b-elimination
3D Structure Status: parallel β-helix

Activities (name, then the residues and bonds around the reacting bond, then the reactant):
EC 4.2.2.3: endo-b-D-mannuronate-alginate lyase bDManpA 1,4 bDManpA 1,4 bDManpA 1,4 bDManpA
EC 4.2.2.11: endo-a-L-guluronate-alginate lyase aLGulpA 1,4 aLGulpA 1,4 aLGulpA 1,4 aLGulpA
EC 4.2.2.26: exo-polyMG-alginate lyase [bDManpA_UNS 1,4 aLGulpA 1,4 bDManpA
EC 4.2.2.26: exo-polyGM-alginate lyase [aLGulpA_UNS 1,4 bDManpA 1,4 aLGulpA
EC 4.2.2.-: endo-polyMG-alginate lyase aLGulpA 1,4 bDManpA 1,4 aLGulpA 1,4 bDManpA
EC 4.2.2.-: endo-polyGM-alginate lyase bDManpA 1,4 aLGulpA 1,4 bDManpA 1,4 aLGulpA
EC 4.2.2.-: alginate lyase (unspecified) bDManpA/aLGulpA 1,4 bDManpA/aLGulpA 1,4 bDManpA/aLGulpA 1,4 bDManpA/aLGulpA
EC 4.2.2.-: exo-a-L-guluronate-alginate lyase [aLGulpA_UNS 1,4 aLGulpA 1,4 aLGulpA
Characterized enzymes:
alginate lyase (MASE_04135), EC 4.2.2.11, 4.2.2.-, 4.2.2.- - Alteromonas macleodii ATCC 27126; GenBank AFS36376.1
poly-(G/MG)-specific exo-alginate lyase (BcAlyPL6), EC 4.2.2.- - Bacteroides clarus YIT 12056; GenBank WP_009122077.1; UniProt A0A1Y4JW59, F3PIZ9; PDB 7DMK
guluronate-specific alginate lyase (BePL6; NQ546_02560), EC 4.2.2.11 - Bacteroides eggerthii DSM 20697; GenBank UWN88376.1
G-specific alginate lyase (BoPL6; OU990_24730), EC 4.2.2.11 - Bacteroides ovatus CP926; GenBank WII03612.1
alginate lyase (Celly_0294), EC 4.2.2.11, 4.2.2.-, 4.2.2.- - Cellulophaga lytica DSM 7489; GenBank ADY28129.1; UniProt F0RHM0
polyG-specific oligoalginate lyase (OalC6), EC 4.2.2.- - Cellulophaga sp. SY116; GenBank AXF38164.1
alginate lyase (Aly6; MhALY6), EC 4.2.2.- - Mesonia hitae R32; GenBank XRH68294.1
alginate lyase (Nonul_2381), EC 4.2.2.11, 4.2.2.-, 4.2.2.- - Nonlabens ulvanivorans PLR; GenBank KEZ92913.1; UniProt A0A084JVC9
exo-alginate lyase (polyG-specific) (AlyGC), EC 4.2.2.- - Paraglaciecola chathamensis S18K6T; GenBank WP_007984897.1; UniProt A0A1S4NYD7, A0A1S4NYD8, A0A656LHA2, A0AAV3UU16; PDB 5GKD, 5GKQ
poly(α-L-guluronate) lyase / G-specific alginate lyase (Patl_3640), EC 4.2.2.11 - Paraglaciecola sp. T6c; GenBank ABG42142.1; UniProt A0A9J9BEK3, Q15PP6; PDB 7O77, 7O7T
alginate lyase (Patl_3659), EC 4.2.2.11, 4.2.2.-, 4.2.2.- - Paraglaciecola sp. T6c; GenBank ABG42161.1; UniProt A0A9J9BCL6, Q15PM7
alginate lyase (AlyP) (fragment), EC 4.2.2.3 - Pseudomonas sp. OS-ALG-9; GenBank BAA01182.1; UniProt Q06365
poly(α-L-guluronate) lyase / G-specific alginate lyase (Pedsa_0631), EC 4.2.2.11 - Pseudopedobacter saltans DSM 12145; GenBank ADY51207.1; UniProt F0S7Y6
alginate lyase (Pedsa_0632), EC 4.2.2.11, 4.2.2.-, 4.2.2.- - Pseudopedobacter saltans DSM 12145; GenBank ADY51208.1; UniProt F0S7Y7; PDB 7O7A, 7O84
alginate lyase (AlyRm1; Rmar_1165), EC 4.2.2.11, 4.2.2.-, 4.2.2.- - Rhodothermus marinus DSM 4252; GenBank ACY48055.1; UniProt D0MHU7
alginate lyase (K4G66_19450; FBLHDAGO_04016), EC 4.2.2.- - Roseihalotalea indica TK19036; GenBank WKN34553.1; UniProt A0AA49JBF5
oligoalginate lyase (polyG-block specific) (OalS6;AlgS6), EC 4.2.2.26, 4.2.2.26 - Shewanella sp. Kz7; GenBank AHC69713.1; UniProt W8DQS7
polyMG-specific alginate lyase (AlyMG), EC 4.2.2.-, 4.2.2.- - Stenotrophomonas maltophilia KJ-2 / KCTC32000; GenBank AFC88009.1; UniProt I6P4V6
alginate lyase (TsAly6A), EC 4.2.2.- - Thalassomonas sp. LD5; GenBank ATB23536.1; UniProt A0A290DSU3
alginate lyase (Aly644), EC 4.2.2.- - uncultured bacterium; GenBank WLF82006.1